Agmatine biosynthesis in Pseudomonas frederiksbergensis

Class: Amine and polyamine biosynthesis. Proteins placed by automatic annotation (unreviewed entries).

Sub-pathway: agmatine from L-arginine
Step 1 of 1: arginine decarboxylase (EC 4.1.1.19). Genes: speA (BLL42_10100, A0A1J0EJB4), speA (BK666_15505, A0A423K2M2)
  L-arginine + H(+) = agmatine + CO2 [RHEA:17641]
